Riboflavin biosynthesis in Winslowiella iniecta

Class: Cofactor biosynthesis. Proteins placed by automatic annotation (unreviewed entries).

Sub-pathway: 2-hydroxy-3-oxobutyl phosphate from D-ribulose 5-phosphate
Step 1 of 1: 3,4-dihydroxy-2-butanone-4-phosphate synthase (EC 4.1.99.12). Genes: ribB (NG42_10005, A0A0L7TFS2)
  D-ribulose 5-phosphate = (2S)-2-hydroxy-3-oxobutyl phosphate + formate + H(+) [RHEA:18457]

Sub-pathway: 5-amino-6-(D-ribitylamino)uracil from GTP
Step 1 of 4: GTP cyclohydrolase II (EC 3.5.4.25). Genes: ribA (NG42_09715, A0A0L7TH90)
  GTP + 4 H2O = 2,5-diamino-6-hydroxy-4-(5-phosphoribosylamino)-pyrimidine + formate + 2 phosphate + 3 H(+) [RHEA:23704]
Step 2 of 4: diaminohydroxyphosphoribosylaminopyrimidine deaminase (EC 3.5.4.26); 5-amino-6-(5-phosphoribosylamino)uracil reductase (EC 1.1.1.193). Genes: ribD (NG42_10490, A0A0L7TG09)
  2,5-diamino-6-hydroxy-4-(5-phosphoribosylamino)-pyrimidine + H2O + H(+) = 5-amino-6-(5-phospho-D-ribosylamino)uracil + NH4(+) [RHEA:21868]
  5-amino-6-(5-phospho-D-ribitylamino)uracil + NADP(+) = 5-amino-6-(5-phospho-D-ribosylamino)uracil + NADPH + H(+) [RHEA:17845]

Sub-pathway: riboflavin from 2-hydroxy-3-oxobutyl phosphate and 5-amino-6-(D-ribitylamino)uracil
Step 1 of 2: 6,7-dimethyl-8-ribityllumazine synthase (EC 2.5.1.78). Genes: ribH (NG42_10495, A0A0L7T3C9)
  (2S)-2-hydroxy-3-oxobutyl phosphate + 5-amino-6-(D-ribitylamino)uracil = 6,7-dimethyl-8-(1-D-ribityl)lumazine + phosphate + 2 H2O + H(+) [RHEA:26152]
Step 2 of 2: riboflavin synthase (EC 2.5.1.9). Genes: NG42_07610 (A0A0L7T6D1)
  2 6,7-dimethyl-8-(1-D-ribityl)lumazine + H(+) = 5-amino-6-(D-ribitylamino)uracil + riboflavin [RHEA:20772]
